L-tryptophan biosynthesis in Glaciimonas immobilis

Class: Amino-acid biosynthesis. Proteins placed by automatic annotation (unreviewed entries).

Sub-pathway: L-tryptophan from chorismate
Step 1 of 5: anthranilate synthase (EC 4.1.3.27). Genes: trpE (HNR39_003199, A0A840RWV3)
  chorismate + L-glutamine = anthranilate + pyruvate + L-glutamate + H(+) [RHEA:21732]
Step 2 of 5: anthranilate phosphoribosyltransferase (EC 2.4.2.18). Genes: trpD (HNR39_003201, A0A840RW70)
  N-(5-phospho-beta-D-ribosyl)anthranilate + diphosphate = 5-phospho-alpha-D-ribose 1-diphosphate + anthranilate [RHEA:11768]
Step 3 of 5: phosphoribosylanthranilate isomerase (EC 5.3.1.24). Genes: trpF (HNR39_003763, A0A840RZI5)
  N-(5-phospho-beta-D-ribosyl)anthranilate = 1-(2-carboxyphenylamino)-1-deoxy-D-ribulose 5-phosphate [RHEA:21540]
Step 4 of 5: indole-3-glycerol-phosphate synthase (EC 4.1.1.48). Genes: trpC (HNR39_003202, A0A840RY77)
  1-(2-carboxyphenylamino)-1-deoxy-D-ribulose 5-phosphate + H(+) = (1S,2R)-1-C-(indol-3-yl)glycerol 3-phosphate + CO2 + H2O [RHEA:23476]
Step 5 of 5: tryptophan synthase (EC 4.2.1.20). Genes: trpB (HNR39_003762, A0A840RZR3), trpA (HNR39_003761, A0A840RZX1)
  (1S,2R)-1-C-(indol-3-yl)glycerol 3-phosphate + L-serine = D-glyceraldehyde 3-phosphate + L-tryptophan + H2O [RHEA:10532]
